KBase model GCF_000317795.1: Lipopolysaccharide biosynthesis
Organism: Caldisphaera lagunensis DSM 15908
18 reactions.
The model file names no subsystems; reactions are grouped by the subsystem or pathway that their identifiers have in BiGG, VMH, KEGG or MetaCyc, so a group may be only a fragment of its pathway.

1. (R)-3-Hydroxytetradecanoly-[acyl-carrier-protein]:UDP-N-acetyl-glucosamine 3-O-(3-hydroxytetradecanoyl)transferase, EC 2.3.1.129
   UDP-N-acetylglucosamine + H+ + HMA -> UDP-3-O-(beta-hydroxymyristoyl)-N-acetylglucosamine + ACP  (cytosol)
   KEGG R04567

2. UDP-3-O-[(3R)-3-hydroxymyristoyl]-N-acetylglucosamine amidohydrolase, EC 3.5.1.108
   H2O + UDP-3-O-(beta-hydroxymyristoyl)-N-acetylglucosamine -> Acetate + UDP-3-O-(beta-hydroxymyristoyl)-D-glucosamine  (cytosol)
   KEGG R04587

3. (3R)-3-hydroxymyristoyl-[acyl-carrier protein]:UDP-3-O-[(3R)-3-hydroxymyristoyl]-alpha-D-glucosamine N-acetyltransferase, EC 2.3.1.191
   UDP-3-O-(beta-hydroxymyristoyl)-D-glucosamine + HMA -> UDP-2,3-bis(3-hydroxytetradecanoyl)glucosamine + ACP  (cytosol)
   KEGG R04550

4. UDP-2,3-bis[(3R)-3-hydroxymyristoyl]-alpha-D-glucosamine 2,3-bis[(3R)-3-hydroxymyristoyl]-beta-D-glucosaminyl 1-phosphate phosphohydrolase, EC 3.6.1.54
   H2O + UDP-2,3-bis(3-hydroxytetradecanoyl)glucosamine -> 2 H+ + UMP + Lipid X  (cytosol)
   KEGG R04549

5. UDP-2,3-bis(3-hydroxytetradecanoyl)glucosamine:2,3-bis-(3-hydroxytetradecanoyl)-alpha-D-glucosaminyl-1-phosphate 2,3-bis(3-hydroxytetradecanoyl)-glucosaminyltransferase, EC 2.4.1.182
   UDP-2,3-bis(3-hydroxytetradecanoyl)glucosamine + Lipid X -> UDP + Lipid A disaccharide  (cytosol)
   KEGG R04606

6. ATP:2,3,2',3'-tetrakis(3-hydroxytetradecanoyl)-D-glucosaminyl-beta-D-1,6-glucosaminyl-alpha-phosphate 4-O'-phosphotransferase, EC 2.7.1.130
   ATP + Lipid A disaccharide -> ADP + H+ + Lipid IV(A)  (cytosol)
   KEGG R04657

7. CMP-3-deoxy-D-manno-oct-2-ulosonate:lipid IVA 3-deoxy-D-manno-oct-2-ulosonate transferase, EC 2.4.99.12
   CMP-KDO + Lipid IV(A) -> CMP + H+ + KDO-lipid IV(A)  (cytosol)
   KEGG R04658

8. CMP-3-deoxy-D-manno-oct-2-ulosonate:(KDO)-lipid IVA 3-deoxy-D-manno-oct-2-ulosonate transferase, EC 2.4.99.13
   CMP-KDO + KDO-lipid IV(A) -> CMP + H+ + kdo2-lipid iva  (cytosol)
   KEGG R06285

9. Endotoxin Synthesis (lauroyl transferase), EC 2.3.1.-, 2.3.1.241
   kdo2-lipid iva + Dodecanoyl-ACP -> Lauroyl-KDO2-lipid IV(A) + ACP  (cytosol)
   KEGG R05146

10. Endotoxin Synthesis (myristoyl transferase), EC 2.3.1.-
   Lauroyl-KDO2-lipid IV(A) + Myristoyl-ACP -> kdo2-lipid a + ACP  (cytosol)
   KEGG R05075

11. D-glycero-beta-D-manno-heptose-7-phosphate aldose-ketose-isomerase, EC 5.3.1.28
   Sedoheptulose7-phosphate -> D-Glycero-D-manno-heptose7-phosphate  (cytosol)
   KEGG R09768

12. ATP:D-glycero-beta-D-manno-heptose 7-phosphate 1-phosphotransferase, EC 2.7.1.167
   ATP + D-Glycero-D-manno-heptose7-phosphate -> ADP + H+ + D-Glycero-D-manno-heptose1-7-bisphosphate  (cytosol)
   KEGG R05646

13. D-glycero-beta-D-manno-heptose 1,7-bisphosphate 7-phosphohydrolase, EC 3.1.3.82
   H2O + D-Glycero-D-manno-heptose1-7-bisphosphate -> Phosphate + D-Glycero-D-manno-heptose1-phosphate  (cytosol)
   KEGG R05647

14. ATP:D-glycero-beta-D-manno-heptose 1-phosphate adenylyltransferase, EC 2.7.7.70
   ATP + D-Glycero-D-manno-heptose1-phosphate -> PPi + ADP-D-glycero-D-manno-heptose  (cytosol)
   KEGG R05644

15. ADP-D-glycero-D-manno-heptose 6-epimerase, EC 5.1.3.20
   ADP-D-glycero-D-manno-heptose -> ADP-L-glycero-D-manno-heptose  (cytosol)
   KEGG R05176

16. phosphoenolpyruvate:D-arabinose-5-phosphate C-(1-carboxyvinyl)transferase (phosphate-hydrolysing, 2-carboxy-2-oxoethyl-forming), EC 2.5.1.55, 4.1.2.16
   H2O + Phosphoenolpyruvate + D-Arabinose5-phosphate -> Phosphate + 3-Deoxy-D-manno-octulosonate8-phosphate  (cytosol)
   KEGG R03254

17. 3-Deoxy-D-manno-octulosonate-8-phosphate 8-phosphohydrolase, EC 3.1.3.45
   H2O + 3-Deoxy-D-manno-octulosonate8-phosphate -> Phosphate + KDO  (cytosol)
   KEGG R03350

18. CTP:3-deoxy-D-manno-octulosonate cytidylyltransferase, EC 2.7.7.38
   CTP + KDO -> PPi + H+ + CMP-KDO  (cytosol)
   KEGG R03351